Organism: Blastomyces gilchristii SLH14081. Proteins placed by automatic annotation (unreviewed entries).

Sub-pathway: CTP from UDP
Step 2 of 2: CTP synthase (glutamine hydrolyzing) (EC 6.3.4.2). Genes: BDBG_08491 (A0A179V1P7)
  UTP + L-glutamine + ATP + H2O = CTP + L-glutamate + ADP + phosphate + 2 H(+) [RHEA:26426]

Pathway: CTP biosynthesis via de novo pathway (pyrimidine metabolism) in Blastomyces gilchristii SLH14081.
